# Purine metabolism - Neisseria subflava
KEGG pathway nsf00230
Organism: Neisseria subflava (Prokaryotes > Bacteria > Betaproteobacteria > Neisseria)
The steps and any description are KEGG's general ones. This genome's genes are matched to them by orthology.
Class: Metabolism > Nucleotide metabolism

De novo purine biosynthesis, PRPP + glutamine => IMP (module M00048, complete in this genome):
1) 5-Phospho-alpha-D-ribose 1-diphosphate + L-Glutamine => 5-Phosphoribosylamine. 5-Phosphoribosylamine + Diphosphate + L-Glutamate <=> L-Glutamine + 5-Phospho-alpha-D-ribose 1-diphosphate + H2O (R01072, EC 2.4.2.14). Catalysed by amidophosphoribosyltransferase: purF (FAH66_05440).
2) 5-Phosphoribosylamine => 5'-Phosphoribosylglycinamide. ATP + 5-Phosphoribosylamine + Glycine <=> ADP + Orthophosphate + 5'-Phosphoribosylglycinamide (R04144, EC 6.3.4.13). Catalysed by phosphoribosylamine---glycine ligase: purD (FAH66_09340).
3) 5'-Phosphoribosylglycinamide => 5'-Phosphoribosyl-N-formylglycinamide. 10-Formyltetrahydrofolate + 5'-Phosphoribosylglycinamide <=> Tetrahydrofolate + 5'-Phosphoribosyl-N-formylglycinamide (R04325, EC 2.1.2.2). Catalysed by phosphoribosylglycinamide formyltransferase 1: FAH66_01810.
4) 5'-Phosphoribosyl-N-formylglycinamide => 2-(Formamido)-N1-(5'-phosphoribosyl)acetamidine. ATP + 5'-Phosphoribosyl-N-formylglycinamide + L-Glutamine + H2O <=> ADP + Orthophosphate + 2-(Formamido)-N1-(5'-phosphoribosyl)acetamidine + L-Glutamate (R04463, EC 6.3.5.3). Catalysed by phosphoribosylformylglycinamidine synthase: purL (FAH66_03800).
5) 2-(Formamido)-N1-(5'-phosphoribosyl)acetamidine => Aminoimidazole ribotide. ATP + 2-(Formamido)-N1-(5'-phosphoribosyl)acetamidine <=> ADP + Orthophosphate + Aminoimidazole ribotide (R04208, EC 6.3.3.1). Catalysed by phosphoribosylformylglycinamidine cyclo-ligase: FAH66_03995.
6) Aminoimidazole ribotide => 5-Carboxyamino-1-(5-phospho-D-ribosyl)imidazole. ATP + Aminoimidazole ribotide + HCO3- <=> ADP + Orthophosphate + 5-Carboxyamino-1-(5-phospho-D-ribosyl)imidazole (R07404, EC 6.3.4.18). Catalysed by 5-(carboxyamino)imidazole ribonucleotide synthase: FAH66_04980.
7) 5-Carboxyamino-1-(5-phospho-D-ribosyl)imidazole <=> 1-(5-Phospho-D-ribosyl)-5-amino-4-imidazolecarboxylate (R07405, EC 5.4.99.18). Catalysed by 5-(carboxyamino)imidazole ribonucleotide mutase: purE (FAH66_03640).
8) 1-(5-Phospho-D-ribosyl)-5-amino-4-imidazolecarboxylate <=> 1-(5'-Phosphoribosyl)-5-amino-4-(N-succinocarboxamide)-imidazole. ATP + 1-(5-Phospho-D-ribosyl)-5-amino-4-imidazolecarboxylate + L-Aspartate <=> ADP + Orthophosphate + 1-(5'-Phosphoribosyl)-5-amino-4-(N-succinocarboxamide)-imidazole (R04591, EC 6.3.2.6). Catalysed by phosphoribosylaminoimidazole-succinocarboxamide synthase: FAH66_04720.
9) 1-(5'-Phosphoribosyl)-5-amino-4-(N-succinocarboxamide)-imidazole <=> 1-(5'-Phosphoribosyl)-5-amino-4-imidazolecarboxamide. 1-(5'-Phosphoribosyl)-5-amino-4-(N-succinocarboxamide)-imidazole <=> Fumarate + 1-(5'-Phosphoribosyl)-5-amino-4-imidazolecarboxamide (R04559, EC 4.3.2.2). Catalysed by adenylosuccinate lyase: purB (FAH66_09360).
10) 1-(5'-Phosphoribosyl)-5-amino-4-imidazolecarboxamide => 1-(5'-Phosphoribosyl)-5-formamido-4-imidazolecarboxamide. 10-Formyltetrahydrofolate + 1-(5'-Phosphoribosyl)-5-amino-4-imidazolecarboxamide <=> Tetrahydrofolate + 1-(5'-Phosphoribosyl)-5-formamido-4-imidazolecarboxamide (R04560, EC 2.1.2.3). Catalysed by phosphoribosylaminoimidazolecarboxamide formyltransferase / IMP cyclohydrolase: purH (FAH66_06820).
11) 1-(5'-Phosphoribosyl)-5-formamido-4-imidazolecarboxamide <=> IMP. IMP + H2O <=> 1-(5'-Phosphoribosyl)-5-formamido-4-imidazolecarboxamide (R01127, EC 3.5.4.10). Catalysed by phosphoribosylaminoimidazolecarboxamide formyltransferase / IMP cyclohydrolase: purH.

Guanine ribonucleotide biosynthesis, IMP => GDP,GTP (module M00050, complete in this genome):
1) IMP => Xanthosine 5'-phosphate. IMP + NAD+ + H2O <=> Xanthosine 5'-phosphate + NADH + H+ (R01130, EC 1.1.1.205). Catalysed by IMP dehydrogenase: guaB (FAH66_05120).
2) Xanthosine 5'-phosphate => GMP. ATP + Xanthosine 5'-phosphate + Ammonia <=> AMP + Diphosphate + GMP (R01230, EC 6.3.5.2). Catalysed by GMP synthase (glutamine-hydrolysing): guaA (FAH66_03780). Alternatively: ATP + Xanthosine 5'-phosphate + L-Glutamine + H2O <=> AMP + Diphosphate + GMP + L-Glutamate (R01231, EC 6.3.5.2). Catalysed by GMP synthase (glutamine-hydrolysing): guaA.
3) GMP <=> GDP. ATP + GMP <=> ADP + GDP (R00332, EC 2.7.4.8). Catalysed by guanylate kinase: FAH66_01770.
4) GDP <=> GTP. ATP + GDP <=> ADP + GTP (R00330, EC 2.7.4.6). Catalysed by nucleoside-diphosphate kinase: FAH66_04890.

Adenine ribonucleotide biosynthesis, IMP => ADP,ATP (module M00049, complete in this genome):
1) IMP => N6-(1,2-Dicarboxyethyl)-AMP. GTP + IMP + L-Aspartate <=> GDP + Orthophosphate + N6-(1,2-Dicarboxyethyl)-AMP (R01135, EC 6.3.4.4). Catalysed by adenylosuccinate synthase: FAH66_03370.
2) N6-(1,2-Dicarboxyethyl)-AMP => AMP. N6-(1,2-Dicarboxyethyl)-AMP <=> Fumarate + AMP (R01083, EC 4.3.2.2). Catalysed by adenylosuccinate lyase: purB.
3) AMP <=> ADP. ATP + AMP <=> 2 ADP (R00127, EC 2.7.4.3). Catalysed by adenylate kinase: FAH66_02520.
4) ADP <=> ATP. ATP + NDP <=> ADP + Nucleoside triphosphate (R00331, EC 2.7.4.6). Catalysed by nucleoside-diphosphate kinase: FAH66_04890.

Deoxyribonucleotide biosynthesis, ADP/GDP/CDP/UDP => dATP/dGTP/dCTP/dUTP (module M00053, complete in this genome):
1) ADP => dADP. dADP + Thioredoxin disulfide + H2O <=> Thioredoxin + ADP (R02017, EC 1.17.4.1). Catalysed by ribonucleoside-diphosphate reductase alpha chain: nrdA (FAH66_03925); ribonucleoside-diphosphate reductase beta chain: nrdB (FAH66_03915).
2) dADP <=> dATP. ATP + dADP <=> ADP + dATP (R01137, EC 2.7.4.6). Catalysed by nucleoside-diphosphate kinase: FAH66_04890.
3) New starting compound: GDP => dGDP. dGDP + Thioredoxin disulfide + H2O <=> GDP + Thioredoxin (R02019, EC 1.17.4.1). Catalysed by ribonucleoside-diphosphate reductase alpha chain: nrdA; ribonucleoside-diphosphate reductase beta chain: nrdB.
4) dGDP <=> dGTP. ATP + dGDP <=> ADP + dGTP (R01857, EC 2.7.4.6). Catalysed by nucleoside-diphosphate kinase: FAH66_04890.
5) New starting compound: CDP => dCDP. dCDP + Thioredoxin disulfide + H2O <=> Thioredoxin + CDP (R02024, EC 1.17.4.1). Catalysed by ribonucleoside-diphosphate reductase alpha chain: nrdA; ribonucleoside-diphosphate reductase beta chain: nrdB.
6) dCDP => dCTP. ATP + dCDP <=> ADP + dCTP (R02326, EC 2.7.4.6). Catalysed by nucleoside-diphosphate kinase: FAH66_04890.
7) New starting compound: UDP => dUDP. dUDP + Thioredoxin disulfide + H2O <=> Thioredoxin + UDP (R02018, EC 1.17.4.1). Catalysed by ribonucleoside-diphosphate reductase alpha chain: nrdA; ribonucleoside-diphosphate reductase beta chain: nrdB.
8) dUDP => dUTP. ATP + dUDP <=> ADP + dUTP (R02331, EC 2.7.4.6). Catalysed by nucleoside-diphosphate kinase: FAH66_04890.

Adenine ribonucleotide degradation, AMP => Urate (module M00958, partly present):
1) AMP => IMP. Reaction R00181. No gene is listed for this step.
2) IMP => Inosine. IMP + H2O <=> Inosine + Orthophosphate (R01126, EC 3.1.3.5). Catalysed by 5'/3'-nucleotidase: surE (FAH66_03585).
3) From the substrate of step 1: AMP => Adenosine. AMP + H2O <=> Adenosine + Orthophosphate (R00183, EC 3.1.3.5). Catalysed by 5'/3'-nucleotidase: surE.
4) Adenosine => Inosine. Adenosine + H2O <=> Inosine + Ammonia (R01560, EC 3.5.4.4). Catalysed by purine-nucleoside/S-methyl-5'-thioadenosine phosphorylase / adenosine deaminase: pgeF (FAH66_03350).
5) Inosine <=> Hypoxanthine. Inosine + Orthophosphate <=> Hypoxanthine + alpha-D-Ribose 1-phosphate (R01863, EC 2.4.2.1). Catalysed by purine-nucleoside/S-methyl-5'-thioadenosine phosphorylase / adenosine deaminase: pgeF.
6) Hypoxanthine => Xanthine. Reaction R01768 or R01769. No gene is listed for this step.
7) Xanthine => Urate. Reaction R02103 or R02107. No gene is listed for this step.

Guanine ribonucleotide degradation, GMP => Urate (module M00959, partly present):
1) GMP => Guanosine. GMP + H2O <=> Guanosine + Orthophosphate (R01227, EC 3.1.3.5). Catalysed by 5'/3'-nucleotidase: surE.
2) Guanosine <=> Guanine. Guanosine + Orthophosphate <=> Guanine + alpha-D-Ribose 1-phosphate (R02147, EC 2.4.2.1). Catalysed by purine-nucleoside/S-methyl-5'-thioadenosine phosphorylase / adenosine deaminase: pgeF.
3) Guanine => Xanthine. Reaction R01676. No gene is listed for this step.
4) Xanthine => Urate. Reaction R02103 or R02107. No gene is listed for this step.

Further reactions:
  D-Ribose 5-phosphate => 5-Phospho-alpha-D-ribose 1-diphosphate. ATP + D-Ribose 5-phosphate <=> AMP + 5-Phospho-alpha-D-ribose 1-diphosphate (R01049, EC 2.7.6.1). Catalysed by ribose-phosphate pyrophosphokinase: FAH66_03440.
  1-(5'-Phosphoribosyl)-5-amino-4-imidazolecarboxamide <=> 5-Amino-4-imidazolecarboxyamide. 1-(5'-Phosphoribosyl)-5-amino-4-imidazolecarboxamide + Diphosphate <=> 5-Amino-4-imidazolecarboxyamide + 5-Phospho-alpha-D-ribose 1-diphosphate (R04378, EC 2.4.2.7). Catalysed by adenine phosphoribosyltransferase: FAH66_01765.
  Adenine => Hypoxanthine. Adenine + H2O <=> Hypoxanthine + Ammonia (R01244, EC 3.5.4.2). Catalysed by adenine deaminase: FAH66_03525.
  Hypoxanthine => IMP. IMP + Diphosphate <=> Hypoxanthine + 5-Phospho-alpha-D-ribose 1-diphosphate (R01132, EC 2.4.2.8). Catalysed by hypoxanthine phosphoribosyltransferase: FAH66_09895.
  dAMP <=> dADP. ATP + dAMP <=> ADP + dADP (R01547, EC 2.7.4.3). Catalysed by adenylate kinase: FAH66_02520.
  dAMP <=> Deoxyadenosine. dAMP + H2O <=> Deoxyadenosine + Orthophosphate (R02088, EC 3.1.3.5). Catalysed by 5'/3'-nucleotidase: surE.
  AMP <=> Adenine. AMP + Diphosphate <=> Adenine + 5-Phospho-alpha-D-ribose 1-diphosphate (R00190, EC 2.4.2.7). Catalysed by adenine phosphoribosyltransferase: FAH66_01765.
  Adenosine <=> Adenine. Adenosine + Orthophosphate <=> Adenine + alpha-D-Ribose 1-phosphate (R01561, EC 2.4.2.1). Catalysed by purine-nucleoside/S-methyl-5'-thioadenosine phosphorylase / adenosine deaminase: pgeF.
  Xanthine => Xanthosine 5'-phosphate. Xanthosine 5'-phosphate + Diphosphate <=> Xanthine + 5-Phospho-alpha-D-ribose 1-diphosphate (R02142, EC 2.4.2.8). Catalysed by hypoxanthine phosphoribosyltransferase: FAH66_09895.
  Xanthosine 5'-phosphate => Xanthosine. Xanthosine 5'-phosphate + H2O <=> Xanthosine + Orthophosphate (R02719, EC 3.1.3.5). Catalysed by 5'/3'-nucleotidase: surE.
  P1,P4-Bis(5'-adenosyl)tetraphosphate => ADP. P1,P4-Bis(5'-adenosyl)tetraphosphate + H2O <=> 2 ADP (R00125, EC 3.6.1.41). Catalysed by bis(5'-nucleosyl)-tetraphosphatase (symmetrical): FAH66_02250.
  ATP => dATP. ATP + Formate <=> dATP + CO2 + H2O (R11634, EC 1.1.98.6). Catalysed by ribonucleoside-triphosphate reductase (formate): nrdD (FAH66_04765).
  Guanine => GMP. GMP + Diphosphate <=> Guanine + 5-Phospho-alpha-D-ribose 1-diphosphate (R01229, EC 2.4.2.8). Catalysed by hypoxanthine phosphoribosyltransferase: FAH66_09895.
  dGTP => dGMP. dGTP + H2O <=> dGMP + Diphosphate (R01855, EC 3.6.1.-). Catalysed by XTP/dITP diphosphohydrolase: rdgB (FAH66_04800).
  dGMP <=> Deoxyguanosine. dGMP + H2O <=> Deoxyguanosine + Orthophosphate (R01968, EC 3.1.3.5). Catalysed by 5'/3'-nucleotidase: surE.
  dGMP <=> dGDP. ATP + dGMP <=> ADP + dGDP (R02090, EC 2.7.4.8). Catalysed by guanylate kinase: FAH66_01770.
  N6-Succino-2-amino-2'-deoxyadenylate => dZMP. N6-Succino-2-amino-2'-deoxyadenylate <=> dZMP + Fumarate (R12851, EC 4.3.2.2). Catalysed by adenylosuccinate lyase: purB.
  dZMP => dZDP. dZMP + ATP <=> dZDP + ADP (R12852, EC 2.7.4.8). Catalysed by guanylate kinase: FAH66_01770.
  dZDP => dZTP. dZDP + ATP <=> dZTP + ADP (R12853, EC 2.7.4.6). Catalysed by nucleoside-diphosphate kinase: FAH66_04890.
  dGTP => Deoxyguanosine. dGTP + H2O <=> Deoxyguanosine + Triphosphate (R01856, EC 3.1.5.1). Catalysed by dGTPase: FAH66_00200.
  GTP => Guanosine 3'-diphosphate 5'-triphosphate. ATP + GTP <=> AMP + Guanosine 3'-diphosphate 5'-triphosphate (R00429, EC 2.7.6.5). Catalysed by GTP pyrophosphokinase: FAH66_06455.
  Guanosine 3'-diphosphate 5'-triphosphate <=> Guanosine 3',5'-bis(diphosphate). Guanosine 3'-diphosphate 5'-triphosphate + H2O <=> Guanosine 3',5'-bis(diphosphate) + Orthophosphate (R03409, EC 3.6.1.11, 3.6.1.40). Catalysed by exopolyphosphatase / guanosine-5'-triphosphate,3'-diphosphate pyrophosphatase: ppx (FAH66_02755).
  GTP => dGTP. GTP + Formate <=> dGTP + CO2 + H2O (R11633, EC 1.1.98.6). Catalysed by ribonucleoside-triphosphate reductase (formate): nrdD.
  IDP <=> ITP. ATP + IDP <=> ADP + ITP (R00722, EC 2.7.4.6). Catalysed by nucleoside-diphosphate kinase: FAH66_04890.
  ITP => IMP. ITP + H2O <=> IMP + Diphosphate (R00720, EC 3.6.1.66). Catalysed by XTP/dITP diphosphohydrolase: rdgB.
  ADP-ribose => D-Ribose 5-phosphate. ADP-ribose + H2O <=> AMP + D-Ribose 5-phosphate (R01054, EC 3.6.1.13, 3.6.1.-). Catalysed by ADP-ribose diphosphatase: FAH66_05415.
  alpha-D-Ribose 1-phosphate <=> D-Ribose 5-phosphate (R01057, EC 5.4.2.2). Catalysed by phosphomannomutase / phosphoglucomutase: FAH66_05075.
  XTP => Xanthosine 5'-phosphate. XTP + H2O <=> Xanthosine 5'-phosphate + Diphosphate (R02720, EC 3.6.1.66). Catalysed by XTP/dITP diphosphohydrolase: rdgB.
  dIDP <=> dITP. ATP + dIDP <=> ADP + dITP (R03530, EC 2.7.4.6). Catalysed by nucleoside-diphosphate kinase: FAH66_04890.
  dITP => 2'-Deoxyinosine 5'-phosphate. dITP + H2O <=> 2'-Deoxyinosine 5'-phosphate + Diphosphate (R03531, EC 3.6.1.66). Catalysed by XTP/dITP diphosphohydrolase: rdgB.
  3'-AMP => Adenosine. 3'-AMP + H2O <=> Adenosine + Orthophosphate (R01562, EC 3.1.3.6). Catalysed by 5'/3'-nucleotidase: surE.
  Guanosine 3'-phosphate => Guanosine. Guanosine 3'-phosphate + H2O <=> Guanosine + Orthophosphate (R02148, EC 3.1.3.6). Catalysed by 5'/3'-nucleotidase: surE.
  Sulfate => Adenylyl sulfate. ATP + Sulfate <=> Diphosphate + Adenylyl sulfate (R00529, EC 2.7.7.4). Catalysed by sulfate adenylyltransferase subunit 1: FAH66_09820; sulfate adenylyltransferase subunit 2: cysD (FAH66_09825).

Modules complete in this genome:
  De novo purine biosynthesis, PRPP + glutamine => IMP (M00048)
  Adenine ribonucleotide biosynthesis, IMP => ADP,ATP (M00049)
  Guanine ribonucleotide biosynthesis, IMP => GDP,GTP (M00050)
  Deoxyribonucleotide biosynthesis, ADP/GDP/CDP/UDP => dATP/dGTP/dCTP/dUTP (M00053)
  PRPP biosynthesis, ribose-5P => PRPP (M00005)
